Organism: Brevundimonas intermedia. Proteins placed by automatic annotation (unreviewed entries).

Sub-pathway: succinyl-CoA from propanoyl-CoA
Step 1 of 3: propionyl-CoA carboxylase (EC 6.4.1.3). Genes: EGY25_01315 (A0A4Y9S5I9)
  propanoyl-CoA + hydrogencarbonate + ATP = (S)-methylmalonyl-CoA + ADP + phosphate + H(+) [RHEA:23720]

Pathway: propanoyl-CoA degradation (metabolic intermediate metabolism) in Brevundimonas intermedia.
